Organism: Oncorhynchus kisutch. Proteins placed by automatic annotation (unreviewed entries).

Sub-pathway: AMP from IMP
Step 1 of 2: adenylosuccinate synthase (EC 6.3.4.4). Genes: ADSS1 (A0A8C7D9V2), ADSS2 (A0A8C7FEF2), ADSS (A0A8C7FEL7), EHD1 (A0A8C7JI03), LOC109873943 (A0A8C7JNZ8)
  IMP + L-aspartate + GTP = N(6)-(1,2-dicarboxyethyl)-AMP + GDP + phosphate + 2 H(+) [RHEA:15753]
Step 2 of 2: adenylosuccinate lyase (EC 4.3.2.2). Genes: ADSL (A0A8C7DWS9)
  N(6)-(1,2-dicarboxyethyl)-AMP = fumarate + AMP [RHEA:16853]
  (2S)-2-[5-amino-1-(5-phospho-beta-D-ribosyl)imidazole-4-carboxamido]succinate = 5-amino-1-(5-phospho-beta-D-ribosyl)imidazole-4-carboxamide + fumarate [RHEA:23920]
Step 2 of 2: adenylosuccinate lyase (EC 4.3.2.2). Genes: ADSL (A0A8C7DP93)
  (2S)-2-[5-amino-1-(5-phospho-beta-D-ribosyl)imidazole-4-carboxamido]succinate = 5-amino-1-(5-phospho-beta-D-ribosyl)imidazole-4-carboxamide + fumarate [RHEA:23920]
  N(6)-(1,2-dicarboxyethyl)-AMP = fumarate + AMP [RHEA:16853]

Pathway: AMP biosynthesis via de novo pathway (purine metabolism) in Oncorhynchus kisutch.
